Proteasomal Pup-dependent pathway in Bifidobacterium eulemuris

Class: Protein degradation. Proteins placed by automatic annotation (unreviewed entries).

Other members. Genes: BE0216_03505 (A0A261GAQ2)
